A KEGG organism pathway
Organism: Falco cherrug (Saker falcon) (Eukaryotes > Animals > Birds > Falconiformes)
The steps and any description are KEGG's general ones. This genome's genes are matched to them by orthology.

## Interactions and regulation (reference wiring, genes placed by orthology)
* Key: -> activation, -| inhibition, => induced expression, =| repressed expression, --- binding, -+- dissociation, ..> indirect effect, -/- lost interaction, ... state change.
* 3',5'-Cyclic AMP -> RAPGEF2; PRKACB
* RAPGEF2 -> HRAS group (HRAS, KRAS, NRAS, RRAS2, MRAS)
* HRAS group -> BRAF; RAF1
* HRAS group is linked to MAP3K1 (relation type not given)
* RAF1 phosphorylates MAP2K1 and MAP2K2
* MAP2K2 phosphorylates MAPK1
* MAPK1 --- LAMTOR3
* MAPK1 phosphorylates MAPT, STMN1, PLA2G4A group (PLA2G4A, PLA2G4B, PLA2G4F, PLA2G4C, 102053809 [PLA2G4], 102053985 [PLA2G4], 102054155 [PLA2G4], 102057301 [PLA2G4], 102057470 [PLA2G4], 102057637 [PLA2G4]), MKNK1/MKNK2, RPS6KA3 group (RPS6KA3, RPS6KA1, RPS6KA2, RPS6KA6), ELK4 and the complex of MYC + MAX
* LAMTOR3 --- MAP2K1; MAP2K2
* MAP2K1 phosphorylates MAPK1
* RPS6KA3 group phosphorylates ATF4
* MKNK1/MKNK2 phosphorylates ATF4
* BRAF phosphorylates MAP2K1 and MAP2K2
* MAP3K1 phosphorylates CHUK/IKBKB, MAP2K4, MAP2K1 and MAP2K2
* CHUK/IKBKB ..> NFKB1/NFKB2/102046627 [RELB]
* MAP2K4 --- MAPK8IP3; CRK/CRKL; ARRB1
* MAP2K4 phosphorylates MAPK8/MAPK10/MAPK9
* MAPK8IP3 --- MAP3K1
* MAPK8/MAPK10/MAPK9 --- MAPK8IP3; CRK/CRKL
* MAPK8/MAPK10/MAPK9 phosphorylates JUN
* MAPK8/MAPK10/MAPK9 -| NFATC1; NFATC3 (phosphorylation)
* PRKACB phosphorylates RAP1A/RAP1B
* RAP1A/RAP1B -> BRAF
* Diacylglycerol -> PRKCA/PRKCB/102049511 [PRKCG]; PRKACB
* PRKCA/PRKCB/102049511 [PRKCG] phosphorylates HRAS group and RAF1
* CACNA1B group (CACNA1B, CACNA1C, CACNA1D, CACNA1E, CACNA1F, CACNA1G, CACNA1H, CACNA1I, CACNA1S, CACNA2D1, CACNA2D2, CACNA2D3, CACNA2D4, CACNB2, CACNB4, CACNG1, CACNG2, CACNG3, CACNG5, CACNG7) is linked to RASGRF1/RASGRF2 and RASGRP1/RASGRP3 via Calcium cation
* RASGRP1/RASGRP3 -> HRAS group
* RASGRF1/RASGRF2 -> HRAS group
* EGF group (EGF, TGFA, EREG, AREG, FGF1, FGF2, FGF20, FGF17, FGF3, FGF7, FGF6, FGF8, FGF9, FGF10, FGF18, FGF16, FGF5, FGF22, FGF19, FGF23, NGF, BDNF, NTF3, INS, IGF1, IGF2, PDGFA, PDGFB, PDGFC, PDGFD, CSF1, KITLG, VEGFA, PGF, VEGFC, VEGFD, HGF, ANGPT1, ANGPT2, ANGPT4, EFNA1, EFNA3, EFNA2, EFNA5, GDNF, NRTN) -> EGFR group (EGFR, ERBB2, ERBB3, ERBB4, FGFR1, FGFR2, FGFR3, FGFR4, NGFR, NTRK1, NTRK2, INSR, IGF1R, PDGFRA, PDGFRB, CSF1R, KIT, FLT3, FLT1, FLT4, KDR, MET, TEK, EPHA2, RET, 102051492 [FLT1])
* GNA12/GNG12 -> RASA2
* RASA2 -| HRAS group
* SOS1/SOS2 --- GRB2
* SOS1/SOS2 -> HRAS group
* GRB2 --- EGFR group
* NF1 -| HRAS group
* RASA1 -| HRAS group
* PTPRR group (PTPRR, PTPN5, PTPN7, DUSP3) -| MAPK1 (dephosphorylation)
* DUSP1 group (DUSP1, DUSP16, DUSP8, DUSP5, DUSP7, DUSP4, DUSP6, DUSP10) -| MAPK1 (dephosphorylation)
* HSPA8 -| MAPK8/MAPK10/MAPK9
* PPP3CB group (PPP3CB, PPP3CC, PPP3CA, PPP3R1) dephosphorylates NFATC1 and NFATC3
* SRF --- ELK4
* RAC1 group (RAC1, CDC42, RAC2, RAC3) -> MAP3K1; PAK1/PAK2
* PAK1/PAK2 phosphorylates MAP3K2/MAP3K3/102050351 [MAP3K3]
* NRK/MAP4K4 phosphorylates MAP3K1
* MAP4K3 phosphorylates MAP3K1
* MAP3K9/MAP3K21 phosphorylates 102048069 [MAP2K7]
* 102048069 [MAP2K7] --- MAPK8IP3
* 102048069 [MAP2K7] phosphorylates MAPK8/MAPK10/MAPK9
* MAP3K8 phosphorylates MAP3K14, CHUK/IKBKB, MAP2K1 and MAP2K2
* MAP3K14 ..> NFKB1/NFKB2/102046627 [RELB]
* MAP3K14 phosphorylates CHUK/IKBKB
* PPM1A -| MAP2K3; MAP2K6; 102048069 [MAP2K7]; MAP2K4 (dephosphorylation)
* MAP2K6 phosphorylates MAPK12 group (MAPK12, MAPK11, MAPK13, MAPK14)
* MAPK12 group phosphorylates ATF2, ELK4, MAX, MEF2C, MAPKAPK5, MAPKAPK2/MAPKAPK3, RPS6KA5 and CDC25B
* RPS6KA5 phosphorylates ATF4
* MAPKAPK2/MAPKAPK3 phosphorylates HSPB1 and ATF4
* MAPKAPK5 phosphorylates HSPB1
* MAP2K3 phosphorylates MAPK12 group
* MAPK8IP1/MAPK8IP2 --- MAPK8/MAPK10/MAPK9; 102048069 [MAP2K7]
* DUSP16 group (DUSP16, DUSP8, DUSP5, DUSP7, DUSP4, DUSP10) -| MAPK8/MAPK10/MAPK9; MAPK12 group (dephosphorylation)
* MECOM -| MAPK8/MAPK10/MAPK9
* 102050776 [IL1B] -> IL1RAP/102060155 [IL1R1]
* IL1RAP/102060155 [IL1R1] -> MYD88
* MYD88 -> IRAK4
* IRAK4 -> TRAF6 (indirect effect)
* TRAF6 --- TAB1
* TAB1 -> MAP3K7
* MAP3K7 phosphorylates MAP3K14, CHUK/IKBKB, MAP2K3, MAP2K6 and NLK
* FASLG -> FAS
* TGFB2/TGFB3 -> TGFBR2/TGFBR1/102048632 [TGFBR2]
* TNFRSF1A is linked to TRADD (relation type not given)
* TRADD -> TRAF2
* TRADD -> CASP3 (indirect effect)
* CASP3 -> STK4/STK3; PAK1/PAK2; MAP3K1
* TRAF2 -> MAP3K5; MAP3K1; TAB1
* MAP3K5 phosphorylates MAP2K3 and MAP2K6
* MAP3K12/MAP3K13 phosphorylates 102048069 [MAP2K7]
* MAP3K20 phosphorylates 102048069 [MAP2K7]
* MAP3K6 phosphorylates MAP2K3 and MAP2K6
* AKT3/AKT1/AKT2 -| MAP3K5; MAP2K4 (phosphorylation)
* PTPRR group -| MAPK8/MAPK10/MAPK9; MAPK12 group (dephosphorylation)
* GADD45G/GADD45B -> MAP3K4
* MAP3K4 -> MAP2K3; MAP2K6 (phosphorylation)
* TAB2 --- TRAF6
* TAB2 -> MAP3K7
* ECSIT --- TRAF6
* TAOK1/TAOK3 -> MAP2K3; MAP2K6 (phosphorylation)
* PPM1B -| MAP3K7 (dephosphorylation)

## Genes
* MKNK1 (102045852): MAP kinase-interacting serine/threonine-protein kinase 1 isoform X1 [K04372; EC 2.7.11.1]
* MAP3K1 (102045898): mitogen-activated protein kinase kinase kinase 1 [K04416; EC 2.7.11.25]
* KITLG (102046056): kit ligand [K05461]
* IGF1R (102046128): insulin-like growth factor 1 receptor isoform X1 [K05087; EC 2.7.10.1]
* MET (102046148): hepatocyte growth factor receptor [K05099; EC 2.7.10.1]
* RASA1 (102046190): ras GTPase-activating protein 1 [K04352]
* DUSP6 (102046230): dual specificity protein phosphatase 6 [K21946; EC 3.1.3.16, 3.1.3.48]
* CACNA1F (102046341): LOW QUALITY PROTEIN: voltage-dependent L-type calcium channel subunit alpha-1F-like [K04853]
* VEGFC (102046374): vascular endothelial growth factor C isoform X1 [K05449]
* CACNA1H (102046471): voltage-dependent T-type calcium channel subunit alpha-1H [K04855]
* 102046627: transcription factor RelB homolog [K09253]
* MAP3K12 (102046644): mitogen-activated protein kinase kinase kinase 12 [K04423; EC 2.7.11.25]
* ERBB4 (102046664): receptor tyrosine-protein kinase erbB-4 [K05085; EC 2.7.10.1]
* FASLG (102046752): tumor necrosis factor ligand superfamily member 6 [K04389]
* NFATC1 (102046809): nuclear factor of activated T-cells, cytoplasmic 1 [K04446]
* PAK2 (102046818): serine/threonine-protein kinase PAK 2 [K04410; EC 2.7.11.1]
* FGF20 (102046877): fibroblast growth factor 20 [K04358]
* MAPT (102046942): microtubule-associated protein tau isoform X1 [K04380]
* SRF (102046964): serum response factor isoform X2 [K04378]
* MRAS (102047148): ras-related protein M-Ras [K07831]
* CACNG3 (102047196): voltage-dependent calcium channel gamma-3 subunit [K04868]
* DUSP10 (102047271): dual specificity protein phosphatase 10 [K20216; EC 3.1.3.16, 3.1.3.48]
* MAP2K4 (102047307): dual specificity mitogen-activated protein kinase kinase 4 isoform X3 [K04430; EC 2.7.12.2]
* PRKCB (102047370): protein kinase C beta type [K19662; EC 2.7.11.13]
* MAPK8 (102047380): mitogen-activated protein kinase 8 isoform X1 [K04440; EC 2.7.11.24]
* EFNA1 (102047392): ephrin-A1 isoform X1 [K05462]
* MAPKAPK5 (102047513): MAP kinase-activated protein kinase 5 isoform X1 [K04442; EC 2.7.11.1]
* EFNA3 (102047564): ephrin-A3 [K05462]
* RASGRF2 (102047711): ras-specific guanine nucleotide-releasing factor 2 [K12326]
* TAB2 (102047715): TGF-beta-activated kinase 1 and MAP3K7-binding protein 2 isoform X1 [K04404]
* TGFB2 (102047778): transforming growth factor beta-2 proprotein [K13376]
* MAP3K3 (102047801): mitogen-activated protein kinase kinase kinase 3 isoform X1 [K04421; EC 2.7.11.25]
* MAPKAPK3 (102047898): MAP kinase-activated protein kinase 3 isoform X2 [K04444; EC 2.7.11.1]
* RAP1B (102047995): ras-related protein Rap-1b [K07836]
* PDGFC (102048020): platelet-derived growth factor C [K05450]
* MAP3K4 (102048037): mitogen-activated protein kinase kinase kinase 4 [K04428; EC 2.7.11.25]
* 102048069: dual specificity mitogen-activated protein kinase kinase 7 [K04431; EC 2.7.12.2]
* RET (102048122): proto-oncogene tyrosine-protein kinase receptor Ret [K05126; EC 2.7.10.1]
* CACNA1C (102048150): voltage-dependent L-type calcium channel subunit alpha-1C isoform X1 [K04850]
* PPP3CB (102048177): serine/threonine-protein phosphatase 2B catalytic subunit beta isoform isoform X4 [K04348; EC 3.1.3.16]
* MAPK1 (102048221): LOW QUALITY PROTEIN: mitogen-activated protein kinase 1 [K04371; EC 2.7.11.24]
* NFKB2 (102048432): nuclear factor NF-kappa-B p100 subunit [K04469]
* CRK (102048492): adapter molecule crk [K04438]
* RPS6KA3 (102048502): ribosomal protein S6 kinase alpha-3 isoform X1 [K04373; EC 2.7.11.1]
* NF1 (102048544): neurofibromin isoform X2 [K08052]
* MAP3K14 (102048630): LOW QUALITY PROTEIN: mitogen-activated protein kinase kinase kinase 14 [K04466; EC 2.7.11.25]
* 102048632: TGF-beta receptor type-2-like [K04388; EC 2.7.11.30]
* FAS (102048640): tumor necrosis factor receptor superfamily member 6 [K04390]
* TEK (102048724): LOW QUALITY PROTEIN: angiopoietin-1 receptor [K05121; EC 2.7.10.1]
* STMN1 (102048986): stathmin [K04381]
* GDNF (102049097): glial cell line-derived neurotrophic factor isoform X2 [K05452]
* EGF (102049265): pro-epidermal growth factor [K04357]
* RASGRP3 (102049292): ras guanyl-releasing protein 3 isoform X1 [K12362]
* ATF4 (102049324): cyclic AMP-dependent transcription factor ATF-4 [K04374]
* CACNG7 (102049336): uncharacterized protein LOC102049336 [K04873]
* GNG12 (102049350): guanine nucleotide-binding protein G(I)/G(S)/G(O) subunit gamma-12 [K04347]
* RPS6KA5 (102049415): ribosomal protein S6 kinase alpha-5 isoform X1 [K04445; EC 2.7.11.1]
* NFKB1 (102049462): nuclear factor NF-kappa-B p105 subunit isoform X1 [K02580]
* 102049511: protein kinase C gamma type [K19663; EC 2.7.11.13]
* MAP2K2 (102049695): dual specificity mitogen-activated protein kinase kinase 2 [K04369; EC 2.7.12.2]
* TAOK1 (102049706): serine/threonine-protein kinase TAO1 [K04429; EC 2.7.11.1]
* CACNA2D2 (102049917): voltage-dependent calcium channel subunit alpha-2/delta-2 isoform X1 [K04859]
* CACNG5 (102049937): voltage-dependent calcium channel gamma-5 subunit isoform X2 [K04870]
* MYD88 (102049997): myeloid differentiation primary response protein MyD88 [K04729]
* RAC1 (102049998): ras-related C3 botulinum toxin substrate 1 isoform X2 [K04392]
* NFATC3 (102050007): nuclear factor of activated T-cells, cytoplasmic 3 isoform X1 [K17333]
* NRK (102050090): nik-related protein kinase isoform X1 [K04407; EC 2.7.11.1]
* AKT3 (102050094): RAC-gamma serine/threonine-protein kinase isoform X1 [K04456; EC 2.7.11.1]
* CACNG1 (102050112): voltage-dependent calcium channel gamma-1 subunit [K04866]
* PLA2G4A (102050179): cytosolic phospholipase A2 isoform X1 [K16342; EC 3.1.1.4]
* MEF2C (102050180): myocyte-specific enhancer factor 2C isoform X3 [K04454]
* RPS6KA1 (102050206): LOW QUALITY PROTEIN: ribosomal protein S6 kinase alpha-1 [K04373; EC 2.7.11.1]
* ANGPT2 (102050349): angiopoietin-2 isoform X1 [K05466]
* 102050351: mitogen-activated protein kinase kinase kinase 3-like isoform X1 [K04421; EC 2.7.11.25]
* JUN (102050406): transcription factor AP-1 [K04448]
* MAP3K13 (102050412): mitogen-activated protein kinase kinase kinase 13 isoform X1 [K04422; EC 2.7.11.25]
* FGF17 (102050449): fibroblast growth factor 17 isoform X1 [K04358]
* RASA2 (102050648): ras GTPase-activating protein 2 isoform X1 [K08053]
* RRAS2 (102050700): ras-related protein R-Ras2 isoform X1 [K07830]
* CACNA1E (102050734): LOW QUALITY PROTEIN: voltage-dependent R-type calcium channel subunit alpha-1E [K04852]
* PPP3R1 (102050745): calcineurin subunit B type 1 isoform X2 [K06268]
* ELK4 (102050770): ETS domain-containing protein Elk-4 [K04376]
* 102050776: interleukin-1 receptor antagonist protein [K04519]
* MAPKAPK2 (102050830): MAP kinase-activated protein kinase 2 isoform X3 [K04443; EC 2.7.11.1]
* CRKL (102051164): crk-like protein [K04438]
* DUSP16 (102051166): dual specificity protein phosphatase 16 [K04459; EC 3.1.3.16, 3.1.3.48]
* DUSP3 (102051197): dual specificity protein phosphatase 3 [K17614; EC 3.1.3.16, 3.1.3.48]
* MAP3K20 (102051326): LOW QUALITY PROTEIN: mitogen-activated protein kinase kinase kinase 20 [K04424; EC 2.7.11.25]
* NR4A1 (102051357): nuclear receptor subfamily 4 group A member 1 [K04465]
* 102051492: vascular endothelial growth factor receptor kdr-like isoform X1 [K05096; EC 2.7.10.1]
* MAPK8IP2 (102051498): C-Jun-amino-terminal kinase-interacting protein 2 [K04435]
* RAF1 (102051503): RAF proto-oncogene serine/threonine-protein kinase isoform X1 [K04366; EC 2.7.11.1]
* MAPK12 (102051874): mitogen-activated protein kinase 12 isoform X1 [K04441; EC 2.7.11.24]
* FGF1 (102051939): fibroblast growth factor 1 isoform X1 [K18496]
* FLT3 (102052010): receptor-type tyrosine-protein kinase FLT3 [K05092; EC 2.7.10.1]
* KRAS (102052019): GTPase KRas isoform X1 [K07827]
* MAPK11 (102052038): mitogen-activated protein kinase 11 [K04441; EC 2.7.11.24]
* PPP3CC (102052148): serine/threonine-protein phosphatase 2B catalytic subunit gamma isoform [K04348; EC 3.1.3.16]
* HGF (102052167): hepatocyte growth factor isoform X1 [K05460]
* STK3 (102052175): serine/threonine-protein kinase 3 [K04412]
* CACNB2 (102052181): voltage-dependent L-type calcium channel subunit beta-2 isoform X7 [K04863]
* ANGPT4 (102052225): angiopoietin-4 [K05467]
* FGFR3 (102052231): fibroblast growth factor receptor 3 [K05094; EC 2.7.10.1]
* ANGPT1 (102052235): angiopoietin-1 [K05465]
* PTPRR (102052236): receptor-type tyrosine-protein phosphatase R isoform X1 [K04458; EC 3.1.3.48]
* MAP4K3 (102052252): mitogen-activated protein kinase kinase kinase kinase 3 isoform X1 [K04406; EC 2.7.11.1]
* PDGFD (102052290): platelet-derived growth factor D [K05450]
* MAP3K21 (102052421): mitogen-activated protein kinase kinase kinase 21 isoform X1 [K17534; EC 2.7.11.25]
* SOS1 (102052422): son of sevenless homolog 1 isoform X1 [K03099]
* MAP3K2 (102052668): mitogen-activated protein kinase kinase kinase 2 isoform X3 [K04420; EC 2.7.11.25]
* NTF3 (102052683): neurotrophin-3 [K04356]
* MAP2K3 (102052703): LOW QUALITY PROTEIN: dual specificity mitogen-activated protein kinase kinase 3 [K04432; EC 2.7.12.2]
* PDGFRB (102052718): platelet-derived growth factor receptor beta [K05089; EC 2.7.10.1]
* ATF2 (102052727): cyclic AMP-dependent transcription factor ATF-2 isoform X1 [K04450]
* PRKACB (102052736): cAMP-dependent protein kinase catalytic subunit beta isoform X1 [K04345; EC 2.7.11.11]
* RAP1A (102052801): ras-related protein Rap-1A [K04353]
* FGF3 (102052861): fibroblast growth factor 3 [K04358]
* CSF1R (102052893): macrophage colony-stimulating factor 1 receptor [K05090; EC 2.7.10.1]
* EPHA2 (102052999): ephrin type-A receptor 2 [K05103; EC 2.7.10.1]
* PRKCA (102053069): protein kinase C alpha type [K02677; EC 2.7.11.13]
* PPP3CA (102053077): serine/threonine-protein phosphatase 2B catalytic subunit alpha isoform isoform X1 [K04348; EC 3.1.3.16]
* MAP2K6 (102053088): dual specificity mitogen-activated protein kinase kinase 6 [K04433; EC 2.7.12.2]
* TRADD (102053134): tumor necrosis factor receptor type 1-associated DEATH domain protein [K03171]
* FGF7 (102053161): fibroblast growth factor 7 isoform X1 [K04358]
* BDNF (102053337): brain-derived neurotrophic factor isoform X1 [K04355]
* MAP2K1 (102053397): dual specificity mitogen-activated protein kinase kinase 1 isoform X1 [K04368; EC 2.7.12.2]
* TGFBR2 (102053489): TGF-beta receptor type-2 [K04388; EC 2.7.11.30]
* CHUK (102053491): inhibitor of nuclear factor kappa-B kinase subunit alpha isoform X2 [K04467; EC 2.7.11.10]
* VEGFA (102053577): vascular endothelial growth factor A [K05448]
* FLT4 (102053583): vascular endothelial growth factor receptor 3 [K05097; EC 2.7.10.1]
* MKNK2 (102053617): MAP kinase-interacting serine/threonine-protein kinase 2 [K04372; EC 2.7.11.1]
* CDC25B (102053620): LOW QUALITY PROTEIN: M-phase inducer phosphatase 2 [K05866; EC 3.1.3.48]
* FGF23 (102053727): fibroblast growth factor 23 [K22428]
* DUSP8 (102053756): dual specificity protein phosphatase 8 [K04459; EC 3.1.3.16, 3.1.3.48]
* 102053809: cytosolic phospholipase A2 epsilon-like [K16342; EC 3.1.1.4]
* PAK1 (102053816): serine/threonine-protein kinase PAK 1 [K04409; EC 2.7.11.1]
* MAP2K5 (102053857): dual specificity mitogen-activated protein kinase kinase 5 isoform X1 [K04463; EC 2.7.12.2]
* FGF6 (102053900): fibroblast growth factor 6 [K04358]
* CACNA1G (102053905): voltage-dependent T-type calcium channel subunit alpha-1G [K04854]
* NLK (102053931): serine/threonine-protein kinase NLK isoform X1 [K04468; EC 2.7.11.24]
* DUSP5 (102053945): dual specificity protein phosphatase 5 [K04459; EC 3.1.3.16, 3.1.3.48]
* 102053985: cytosolic phospholipase A2 epsilon-like [K16342; EC 3.1.1.4]
* DUSP1 (102053987): dual specificity protein phosphatase 1 [K21278; EC 3.1.3.16, 3.1.3.48]
* CACNA2D3 (102054020): voltage-dependent calcium channel subunit alpha-2/delta-3 isoform X1 [K04860]
* 102054155: cytosolic phospholipase A2 epsilon-like [K16342; EC 3.1.1.4]
* MAPK10 (102054176): mitogen-activated protein kinase 10 isoform X1 [K04440; EC 2.7.11.24]
* CACNA1D (102054190): LOW QUALITY PROTEIN: voltage-dependent L-type calcium channel subunit alpha-1D [K04851]
* CACNB4 (102054191): LOW QUALITY PROTEIN: voltage-dependent L-type calcium channel subunit beta-4 [K04865]
* PDGFRA (102054310): platelet-derived growth factor receptor alpha [K04363; EC 2.7.10.1]
* RAC3 (102054322): ras-related C3 botulinum toxin substrate 3 [K07861]
* MAPK13 (102054359): mitogen-activated protein kinase 13 isoform X1 [K04441; EC 2.7.11.24]
* NGFR (102054509): tumor necrosis factor receptor superfamily member 16 isoform X1 [K02583]
* FGF2 (102054561): fibroblast growth factor 2 [K18497]
* RASGRP1 (102054590): RAS guanyl-releasing protein 1 [K04350]
* PLA2G4B (102054682): cytosolic phospholipase A2 beta isoform X1 [K16342; EC 3.1.1.4]
* CACNA2D4 (102054748): voltage-dependent calcium channel subunit alpha-2/delta-4 isoform X1 [K04861]
* EFNA2 (102054833): ephrin-A2 [K05462]
* MAP4K4 (102054933): LOW QUALITY PROTEIN: mitogen-activated protein kinase kinase kinase kinase 4 [K04407; EC 2.7.11.1]
* NRAS (102054942): GTPase NRas [K07828]
* INS (102054961): LOW QUALITY PROTEIN: insulin [K04526]
* TGFBR1 (102055038): TGF-beta receptor type-1 [K04674; EC 2.7.11.30]
* MECOM (102055141): MDS1 and EVI1 complex locus protein isoform X1 [K04462; EC 2.1.1.367]
* FGFR1 (102055369): fibroblast growth factor receptor 1 isoform X1 [K04362; EC 2.7.10.1]
* FGF8 (102055419): fibroblast growth factor 8 [K04358]
* FGFR4 (102055424): fibroblast growth factor receptor 4 [K05095; EC 2.7.10.1]
* CDC42 (102055425): cell division control protein 42 homolog isoform X1 [K04393]
* STK4 (102055434): serine/threonine-protein kinase 4 [K04411]
* RASGRF1 (102055449): ras-specific guanine nucleotide-releasing factor 1 isoform X1 [K04349]
* TGFB3 (102055453): transforming growth factor beta-3 proprotein [K13377]
* FGF19 (102055464): fibroblast growth factor 19 [K22603]
* HSPA8 (102055493): heat shock cognate 71 kDa protein [K03283]
* HRAS (102055506): GTPase HRas [K02833]
* LAMTOR3 (102055621): ragulator complex protein LAMTOR3 [K04370]
* NGF (102055637): beta-nerve growth factor [K02582]
* MAPK9 (102055660): mitogen-activated protein kinase 9 isoform X2 [K04440; EC 2.7.11.24]
* FGF9 (102055682): fibroblast growth factor 9 [K04358]
* ECSIT (102055757): evolutionarily conserved signaling intermediate in Toll pathway, mitochondrial [K04405]
* AKT1 (102055811): RAC-alpha serine/threonine-protein kinase [K04456; EC 2.7.11.1]
* NTRK2 (102055826): BDNF/NT-3 growth factors receptor [K04360; EC 2.7.10.1]
* MAP3K8 (102055830): mitogen-activated protein kinase kinase kinase 8 [K04415; EC 2.7.11.25]
* PDGFB (102055848): platelet-derived growth factor subunit B [K17386]
* FGFR2 (102056102): fibroblast growth factor receptor 2 [K05093; EC 2.7.10.1]
* ARRB1 (102056125): beta-arrestin-1 [K04439]
* FGF10 (102056167): fibroblast growth factor 10 [K04358]
* TAB1 (102056178): TGF-beta-activated kinase 1 and MAP3K7-binding protein 1 [K04403]
* INSR (102056291): insulin receptor [K04527; EC 2.7.10.1]
* CASP3 (102056397): caspase-3 [K02187; EC 3.4.22.56]
* SOS2 (102056424): son of sevenless homolog 2 [K03099]
* PLA2G4F (102056440): cytosolic phospholipase A2 zeta [K16342; EC 3.1.1.4]
* CACNA1I (102056519): voltage-dependent T-type calcium channel subunit alpha-1I isoform X1 [K04856]
* ERBB3 (102056537): uncharacterized protein LOC102056537 [K05084; EC 2.7.10.1]
* PTPN5 (102056607): tyrosine-protein phosphatase non-receptor type 5 isoform X2 [K18018; EC 3.1.3.48]
* MYC (102056832): myc proto-oncogene protein [K04377]
* BRAF (102056938): serine/threonine-protein kinase B-raf isoform X1 [K04365; EC 2.7.11.1]
* CSF1 (102056981): LOW QUALITY PROTEIN: macrophage colony-stimulating factor 1 [K05453]
* MAP3K5 (102057038): LOW QUALITY PROTEIN: mitogen-activated protein kinase kinase kinase 5 [K04426; EC 2.7.11.25]
* TGFA (102057058): protransforming growth factor alpha [K08774]
* CACNG2 (102057094): voltage-dependent calcium channel gamma-2 subunit isoform X1 [K04867]
* GRB2 (102057209): growth factor receptor-bound protein 2 [K04364]
* GADD45G (102057224): growth arrest and DNA damage-inducible protein GADD45 gamma [K04402]
* HSPB1 (102057239): heat shock protein beta-1 [K04455]
* 102057301: cytosolic phospholipase A2 epsilon-like [K16342; EC 3.1.1.4]
* IRAK4 (102057320): interleukin-1 receptor-associated kinase 4 isoform X1 [K04733; EC 2.7.11.1]
* MAPK8IP1 (102057404): C-Jun-amino-terminal kinase-interacting protein 1 [K04434]
* FGF18 (102057421): fibroblast growth factor 18 [K04358]
* FGF16 (102057449): fibroblast growth factor 16 [K04358]
* 102057470: cytosolic phospholipase A2 epsilon-like [K16342; EC 3.1.1.4]
* ERBB2 (102057575): receptor tyrosine-protein kinase erbB-2 [K05083; EC 2.7.10.1]
* EREG (102057621): proepiregulin [K09784]
* 102057637: LOW QUALITY PROTEIN: cytosolic phospholipase A2 epsilon [K16342; EC 3.1.1.4]
* IGF2 (102057742): insulin-like growth factor II [K13769]
* AREG (102057791): amphiregulin [K09782]
* EFNA5 (102057797): ephrin-A5 [K05462]
* TNFRSF1A (102057894): tumor necrosis factor receptor superfamily member 1A [K03158]
* DUSP7 (102057901): dual specificity protein phosphatase 7 [K04459; EC 3.1.3.16, 3.1.3.48]
* MAP3K9 (102057922): mitogen-activated protein kinase kinase kinase 9 [K04417; EC 2.7.11.25]
* GADD45B (102057932): growth arrest and DNA damage-inducible protein GADD45 beta [K04402]
* TRAF6 (102058044): TNF receptor-associated factor 6 isoform X1 [K03175; EC 2.3.2.27]
* TAOK3 (102058109): serine/threonine-protein kinase TAO3 isoform X1 [K04429; EC 2.7.11.1]
* DUSP4 (102058143): LOW QUALITY PROTEIN: dual specificity protein phosphatase 4 [K04459; EC 3.1.3.16, 3.1.3.48]
* CACNA1S (102058184): voltage-dependent L-type calcium channel subunit alpha-1S isoform X11 [K04857]
* CACNA1B (102058219): voltage-dependent N-type calcium channel subunit alpha-1B isoform X1 [K04849]
* MAPK8IP3 (102058267): C-Jun-amino-terminal kinase-interacting protein 3 isoform X1 [K04436]
* RPS6KA2 (102058334): ribosomal protein S6 kinase alpha-2 isoform X1 [K04373; EC 2.7.11.1]
* FLT1 (102058347): vascular endothelial growth factor receptor 1 [K05096; EC 2.7.10.1]
* PPM1A (102058428): protein phosphatase 1A isoform X5 [K04457; EC 3.1.3.16]
* FGF5 (102058475): fibroblast growth factor 5 [K04358]
* EGFR (102058683): epidermal growth factor receptor isoform X1 [K04361; EC 2.7.10.1]
* PTPN7 (102058694): tyrosine-protein phosphatase non-receptor type 7 isoform X2 [K18019; EC 3.1.3.48]
* MAP3K7 (102058816): mitogen-activated protein kinase kinase kinase 7 isoform X1 [K04427; EC 2.7.11.25]
* NRTN (102058825): neurturin [K25414]
* IKBKB (102058892): inhibitor of nuclear factor kappa-B kinase subunit beta [K07209; EC 2.7.11.10]
* KIT (102058936): mast/stem cell growth factor receptor Kit [K05091; EC 2.7.10.1]
* GNA12 (102059010): guanine nucleotide-binding protein subunit alpha-12 [K04346]
* KDR (102059103): vascular endothelial growth factor receptor 2 isoform X2 [K05098; EC 2.7.10.1]
* MAX (102059179): protein max isoform X2 [K04453]
* RAC2 (102059263): ras-related C3 botulinum toxin substrate 2 isoform X1 [K07860]
* CACNA2D1 (102059307): voltage-dependent calcium channel subunit alpha-2/delta-1 isoform X9 [K04858]
* MAPK14 (102059377): mitogen-activated protein kinase 14 isoform X1 [K04441; EC 2.7.11.24]
* PDGFA (102059520): platelet-derived growth factor subunit A [K04359]
* RPS6KA6 (102059866): ribosomal protein S6 kinase alpha-6 isoform X1 [K04373; EC 2.7.11.1]
* TRAF2 (102059920): TNF receptor-associated factor 2 [K03173; EC 2.3.2.27]
* IL1RAP (102059926): interleukin-1 receptor accessory protein isoform X1 [K04723]
* PPM1B (102059957): protein phosphatase 1B isoform X1 [K04461; EC 3.1.3.16]
* PGF (102059983): placenta growth factor [K16859]
* AKT2 (102060018): RAC-beta serine/threonine-protein kinase [K04456; EC 2.7.11.1]
* IGF1 (102060062): insulin-like growth factor I [K05459]
* MAP3K6 (102060113): mitogen-activated protein kinase kinase kinase 6 [K04425; EC 2.7.11.25]
* 102060155: interleukin-1 receptor type 1 isoform X1 [K04386]
* RAPGEF2 (102060194): rap guanine nucleotide exchange factor 2 isoform X9 [K08018]
* NTRK1 (102060232): LOW QUALITY PROTEIN: high affinity nerve growth factor receptor [K03176; EC 2.7.10.1]
* VEGFD (102060261): vascular endothelial growth factor D [K05449]
* FGF22 (106631501): fibroblast growth factor 22 [K04358]
* PLA2G4C (114017812): cytosolic phospholipase A2 gamma [K16342; EC 3.1.1.4]

## Compounds on the reference map, across all species
Calcium cation; Diacylglycerol; Lipopolysaccharide; 3',5'-Cyclic AMP; D-myo-Inositol 1,4,5-trisphosphate

This pathway is MAPK signaling pathway - Falco cherrug (Saker falcon).
KEGG pathway fch04010
Class: Environmental Information Processing > Signal transduction

The mitogen-activated protein kinase (MAPK) cascade is a highly conserved module that is involved in various cellular functions, including cell proliferation, differentiation and migration. Mammals express at least four distinctly regulated groups of MAPKs, extracellular signal-related kinases (ERK)-1/2, Jun amino-terminal kinases (JNK1/2/3), p38 proteins (p38alpha/beta/gamma/delta) and ERK5, that are activated by specific MAPKKs: MEK1/2 for ERK1/2, MKK3/6 for the p38, MKK4/7 (JNKK1/2) for the JNKs, and MEK5 for ERK5. Each MAPKK, however, can be activated by more than one MAPKKK, increasing the complexity and diversity of MAPK signalling. Presumably each MAPKKK confers responsiveness to distinct stimuli. For example, activation of ERK1/2 by growth factors depends on the MAPKKK c-Raf, but other MAPKKKs may activate ERK1/2 in response to pro-inflammatory stimuli.

## Related pathways
* Phosphatidylinositol signaling system; Cell cycle; p53 signaling pathway; Apoptosis; Wnt signaling pathway
